Glycerophospholipid metabolism - Hymenobacter canadensis
KEGG pathway hcw00564
Organism: Hymenobacter canadensis (Prokaryotes > Bacteria > Bacteroidota > Hymenobacter)
Genes are placed on KEGG's reference pathway by orthology. The organism may not use every step.
Class: Metabolism > Lipid metabolism

Phosphatidylethanolamine (PE) biosynthesis, PA => PS => PE (module M00093, complete in this genome)
1. Phosphatidate => CDP-diacylglycerol. CTP + Phosphatidate <=> Diphosphate + CDP-diacylglycerol (R01799, EC 2.7.7.41). Catalysed by phosphatidate cytidylyltransferase: O3303_15820.
2. CDP-diacylglycerol => Phosphatidylserine. CDP-diacylglycerol + L-Serine <=> CMP + Phosphatidylserine (R01800, EC 2.7.8.8). Catalysed by CDP-diacylglycerol---serine O-phosphatidyltransferase: O3303_17820.
3. Phosphatidylserine => Phosphatidylethanolamine. Phosphatidylserine <=> Phosphatidylethanolamine + CO2 (R02055, EC 4.1.1.65). Catalysed by phosphatidylserine decarboxylase: O3303_15830.

Further reactions
- 1,2-Diacyl-sn-glycerol => Phosphatidate. ATP + 1,2-Diacyl-sn-glycerol <=> ADP + Phosphatidate (R02240, EC 2.7.1.107). Catalysed by diacylglycerol kinase (ATP): O3303_14755.
- sn-Glycero-3-phosphocholine => sn-Glycerol 3-phosphate + Choline. sn-Glycero-3-phosphocholine + H2O <=> Choline + sn-Glycerol 3-phosphate (R01030, EC 3.1.4.46). Catalysed by glycerophosphoryl diester phosphodiesterase: O3303_15245, O3303_00290.
- sn-Glycerol 3-phosphate <=> Glycerone phosphate. sn-Glycerol 3-phosphate + NAD+ <=> Glycerone phosphate + NADH + H+ (R00842, EC 1.1.1.94). Catalysed by glycerol-3-phosphate dehydrogenase (NAD(P)+): O3303_05910.
- 1-Acyl-sn-glycerol 3-phosphate => Phosphatidate. Phosphatidate + CoA <=> 1-Acyl-sn-glycerol 3-phosphate + Acyl-CoA (R02241, EC 2.3.1.51). Catalysed by 1-acyl-sn-glycerol-3-phosphate acyltransferase: O3303_10305.
- sn-Glycerol 3-phosphate <=> Glycerone phosphate. sn-Glycerol 3-phosphate + NADP+ <=> Glycerone phosphate + NADPH + H+ (R00844, EC 1.1.1.94). Catalysed by glycerol-3-phosphate dehydrogenase (NAD(P)+): O3303_05910.
- sn-Glycerol 3-phosphate <=> Glycerone phosphate. sn-Glycerol 3-phosphate + FAD <=> Glycerone phosphate + FADH2 (R00848, EC 1.1.5.3). Catalysed by glycerol-3-phosphate dehydrogenase: O3303_04430.
- sn-Glycerol 3-phosphate => 1-Acyl-sn-glycerol 3-phosphate. Acyl phosphate + sn-Glycerol 3-phosphate <=> 1-Acyl-sn-glycerol 3-phosphate + Orthophosphate (R12241, EC 2.3.1.275). Catalysed by acyl phosphate:glycerol-3-phosphate acyltransferase: plsY (O3303_12680).
- Ethanolamine <=> Acetaldehyde. Ethanolamine <=> Acetaldehyde + Ammonia (R00749, EC 4.3.1.7). Catalysed by ethanolamine ammonia-lyase large subunit: O3303_06505; ethanolamine ammonia-lyase small subunit: eutC (O3303_06535).
- sn-Glycero-3-phosphoethanolamine => Ethanolamine + sn-Glycerol 3-phosphate. sn-Glycero-3-phosphoethanolamine + H2O <=> Ethanolamine + sn-Glycerol 3-phosphate (R01470, EC 3.1.4.46). Catalysed by glycerophosphoryl diester phosphodiesterase: O3303_15245, O3303_00290.

Modules complete in this genome
- Phosphatidylethanolamine (PE) biosynthesis, PA => PS => PE (M00093)
